EMBL GEMs Zhongshania aliphaticivorans SM2: genome-scale metabolic model of Zhongshania aliphaticivorans SM2
Built automatically with CarveMe from the RefSeq genome (Machado et al. 2018, PMID 30192979).

The model has 1532 reactions, 1150 metabolites and 771 genes. Metabolites by compartment: cytosol 821, periplasm 192, extracellular space 137.
The model file names no subsystems; reactions are grouped by the subsystem or pathway that their identifiers have in BiGG, VMH, KEGG or MetaCyc, so a group may be only a fragment of its pathway.

Subsystems (reactions, genes):
- Glycerophospholipid metabolism: 167, 21
- Exchange and demand reactions: 138, 0
- Cofactor and Prosthetic Group Biosynthesis: 125, 119
- Cell Envelope Biosynthesis: 107, 46
- Transport, Inner Membrane: 104, 21
- Transport, Outer Membrane Porin: 69, 4
- Nucleotide Salvage Pathway: 66, 47
- Alternate Carbon Metabolism: 64, 57
- Membrane Lipid Metabolism: 53, 42
- Transport: 43, 39
- Inorganic Ion Transport and Metabolism: 30, 30
- Arginine and proline metabolism: 29, 26
- Oxidative Phosphorylation: 28, 43
- Murein Recycling: 24, 18
- Transport, Outer Membrane: 23, 14
- Lipopolysaccharide Biosynthesis / Recycling: 23, 22
- Valine, leucine, and isoleucine metabolism: 21, 18
- Transport, extracellular: 21, 16
- Purine and Pyrimidine Biosynthesis: 20, 20
- Tyrosine, Tryptophan, and Phenylalanine Metabolism: 19, 22
- Reactions with no subsystem: 18, 16
- Lysine metabolism: 16, 7
- Aromatic Compounds Degradation, Toluene Pathway: 12, 7
- Cysteine Metabolism: 12, 16
- Methionine Metabolism: 12, 11
- Glycolysis / Gluconeogenesis: 12, 18
- Threonine and Lysine Metabolism: 12, 17
- Murein Biosynthesis: 12, 7
- Citric Acid Cycle: 11, 17
- Folate Metabolism: 11, 11
- Pentose phosphate pathway: 11, 12
- PHAs Metabolism: 10, 1
- Pyruvate metabolism: 10, 13
- Histidine metabolism: 10, 10
- Membrane Metabolism: 10, 1
- Aromatic Compounds Degradation, B Ketoadipate pathway: 7, 4
- Alanine and Aspartate Metabolism: 7, 9
- Glycine and Serine Metabolism: 7, 9
- 4 hydroxyphenylacetate catabolism: 6, 1
- Nitrogen metabolism: 6, 4
- Anaplerotic Reactions: 6, 7
- Lipids: 5, 3
- Carbohydrates and related molecules: 5, 2
- Methylglyoxal Metabolism: 5, 7
- Aromatic Compound degradation: 5, 2
- Glutamate metabolism: 5, 8
- Fatty Acid Metabolism: 4, 2
- Valine, leucine and isoleucine degradation: 4, 3
- Phosphate and sulfur: 4, 1
- NAD Metabolism: 4, 3
- Fatty Acid Degradation: 3, 6
- Propanoate metabolism: 3, 3
- Butanoate metabolism: 3, 2
- TCA cycle: 3, 4
- Amino Acid Metabolism: 3, 4
- Glycerolipid metabolism: 3, 3
- Other Amino Acid Metabolism: 3, 5
- Amino acids and related molecules: 3, 2
- Folate biosynthesis: 3, 3
- Nucleotides and nucleic acids: 3, 1
- Fatty acid activation: 3, 5
- Energy Metabolism: 3, 2
- Glycine, serine, alanine, and threonine metabolism: 3, 2
- Tyrosine metabolism: 2, 1
- Redox Metabolism: 2, 2
- Glycine, serine and threonine metabolism: 2, 3
- Alternate Carbon and Nitrogen source, Amines and Polyamines Metabolism: 2, 2
- Transport, ABC system: 2, 5
- Riboflavin metabolism: 2, 3
- Fructose and mannose metabolism: 2, 1
- Galactose metabolism: 2, 0
- Glyoxylate and dicarboxylate metabolism: 2, 2
- Glutathione metabolism: 2, 2
- Biomass and maintenance functions: 2, 3
- Gluconeogenesis: 2, 2
- Respiration: 2, 1
- Benzoate degradation: 1, 2
- Aminosugars metabolism: 1, 0
- Coenzymes and prosthetic groups: 1, 0
- 1 2 Propanediol Catabolism: 1, 1
- Cellulose Metabolism: 1, 0
- Putative Transporters: 1, 0
- Pyrimidine metabolism: 1, 1
- Purine metabolism: 1, 1
- Phenylacetyl-CoA pathway: 1, 3
- Fatty acid synthesis: 1, 0
- Methane metabolism: 1, 2
- Wood Ljungadhl Pathway: 1, 1
- Membrane bioenergetics: 1, 0
- Photosynthesis: 1, 0
- Glyoxylate Metabolism: 1, 1
- Terpenoid backbone biosynthesis: 1, 1
- Channel-type facilitator: 1, 4
- Nucleotide Metabolism: 1, 1
- Polyprenyl Metabolism: 1, 1
- Sulfur metabolism: 1, 0
- Other: 1, 0
- Nitrite metabolism: 1, 1
- Central Metabolism: 1, 3
- Aromatic Acid Breakdown: 1, 1
- Phenylalanine metabolism: 1, 5
- Vitamins and Cofactor Biosynthesis: 1, 1
- Alternate Carbon source: 1, 0
- Nucleotides: 1, 1
- Alanine, aspartate and glutamate metabolism: 1, 1
- Oxidoreduction of electron transfer metabolites: 1, 1
- Lipopolysaccharide biosynthesis: 1, 0
- Cofactor and Prosthetic Group Metabolism: 1, 5
- Tryptophan metabolism: 1, 1
- UREA CYCLE: 1, 3

Biomass reaction Biomass reaction: 0.000215957 10-Formyltetrahydrofolate + 0.497466 L-Alanine + 0.000215957 S-Adenosyl-L-methionine + 0.286451 L-Arginine + 0.233442 L-Asparagine + 0.233442 L-Aspartate + 52.4155 ATP + 0.00504062 Calcium + 0.00504062 Chloride + 0.000557809 Coenzyme A + 9.68419e-05 Co2+ + 0.129292 CTP + 0.000686609 Cu2+ + 0.0886878 L-Cysteine + 0.0253397 DATP + 0.0261638 DCTP + 0.0261638 DGTP + 0.0253397 DTTP + 0.000215957 Flavin adenine dinucleotide oxidized + 0.00650293 Fe2+ + 0.00756142 Fe3+ + 0.254849 L-Glutamine + 0.254849 L-Glutamate + 0.59329 Glycine + 0.208303 GTP + 47.0666 H2O + 0.0917461 L-Histidine + 0.281354 L-Isoleucine + 0.189029 Potassium + 0.436303 L-Leucine + 0.332324 L-Lysine + 0.148832 L-Methionine + 0.00840103 Magnesium + 0.000215957 5,10-Methylenetetrahydrofolate + 0.000669178 Mn2+ + 9.68419e-05 Menaquinol 8 + 0.00177318 Nicotinamide adenine dinucleotide + 0.000432883 Nicotinamide adenine dinucleotide phosphate + 0.179414 L-Phenylalanine + 0.214074 L-Proline + 0.000215957 Pyridoxal 5'-phosphate + 0.000215957 Riboflavin + 0.208977 L-Serine + 0.004201 Sulfate + 0.000215957 5,6,7,8-Tetrahydrofolate + 0.000215957 Thiamine diphosphate + 0.245675 L-Threonine + 0.0550478 L-Tryptophan + 0.133541 L-Tyrosine + 0.0968419 Undecaprenyl-diphospho-N-acetylmuramoyl-(N-acetylglucosamine)-L-ala-D-glu-meso-2,6-diaminopimeloyl-D-ala-D-ala + 0.139553 UTP + 0.409798 L-Valine + 0.000330231 Zinc => 52.2462 ADP + 52.2462 H+ + 52.242 Phosphate + 0.749462 Diphosphate